# Protein modification > glycosylation > O-linked glycosylation

Organism: Utricularia gibba
Source: MapMan bin assignment (PLAZA 5.0)

Protein modification > glycosylation > O-linked glycosylation > hydroxyproline O-linked glycosylation (4):
unitig_0.g1767, unitig_0.g299, unitig_32.g11132, unitig_578.g16658

Protein modification > glycosylation > O-linked glycosylation > serine/threonine O-linked glycosylation (3):
unitig_32.g11673, unitig_37.g12000, unitig_744.g24703

Identifier: 18.1.2
Parent bin: Protein modification > glycosylation
Child terms with annotated genes: Protein modification > glycosylation > O-linked glycosylation > hydroxyproline O-linked glycosylation (4); Protein modification > glycosylation > O-linked glycosylation > serine/threonine O-linked glycosylation (3)
